One subsystem of AGORA2 Lactonifactor longoviformis DSM 17459, a genome-scale metabolic model of Lactonifactor longoviformis DSM 17459, version 2.01: 141 reactions and 174 genes.
Reactions are grouped by the subsystem they have in other AGORA2 strains.

- meso-2,6-Diaminoheptanedioate [extracellular] + H+ [extracellular] <-> meso-2,6-Diaminoheptanedioate [cytoplasm] + H+ [cytoplasm]. meso-2,6-Diaminoheptanedioate transport via proton symport, reversible, no gene assigned.
- Acetaldehyde [extracellular] <-> Acetaldehyde [cytoplasm]. Acetaldehyde Reversible Transport, no gene assigned.
- N-acetyl-D-glucosamine [extracellular] + Phosphoenolpyruvate [cytoplasm] -> N-acetyl-D-glucosamine 6-phosphate(2-) [cytoplasm] + Pyruvate [cytoplasm]. N-Acetyl-D-glucosamine transport via PEP:Pyr PTS (EC 2.7.1.69), encoded by unknown gene and (BUA56_RS04640 or BUA56_RS10050 or BUA56_RS19245) and unknown genes.
- Acetate [extracellular] <-> Acetate [cytoplasm]. acetate transporter, no gene assigned.
- Adenosylcobalamin [extracellular] + ATP [cytoplasm] + H2O [cytoplasm] -> Adenosylcobalamin [cytoplasm] + ADP [cytoplasm] + H+ [cytoplasm] + phosphate [cytoplasm]. Adenosylcobalamin transport via ABC system, encoded by unknown gene and BUA56_RS18895 and unknown gene.
- L-alanyl-L-aspartate [extracellular] + ATP [cytoplasm] + H2O [cytoplasm] -> ADP [cytoplasm] + L-alanyl-L-aspartate [cytoplasm] + H+ [cytoplasm] + phosphate [cytoplasm]. L-alanyl-L-aspartate transport via ABC system, encoded by BUA56_RS05335 or BUA56_RS05260 or BUA56_RS21105 or BUA56_RS10205 or BUA56_RS00650 or BUA56_RS00645 or BUA56_RS21110 or BUA56_RS11805 or BUA56_RS21125 or BUA56_RS10220 or BUA56_RS00665 or BUA56_RS05320 or BUA56_RS01925 or BUA56_RS05250.
- L-alanyl-L-glutamine [extracellular] + ATP [cytoplasm] + H2O [cytoplasm] -> ADP [cytoplasm] + L-alanyl-L-glutamine [cytoplasm] + H+ [cytoplasm] + phosphate [cytoplasm]. L-alanyl-L-glutamine transport via ABC system, encoded by BUA56_RS21105 or BUA56_RS05260 or BUA56_RS05335 or BUA56_RS10205 or BUA56_RS00650 or BUA56_RS00645 or BUA56_RS21110 or BUA56_RS21125 or BUA56_RS11805 or BUA56_RS10220 or BUA56_RS00665 or BUA56_RS05320 or BUA56_RS05250 or BUA56_RS01925.
- L-alanyl-L-glutamate [extracellular] + ATP [cytoplasm] + H2O [cytoplasm] -> ADP [cytoplasm] + L-alanyl-L-glutamate [cytoplasm] + H+ [cytoplasm] + phosphate [cytoplasm]. L-alanyl-L-glutamate transport via ABC system, encoded by BUA56_RS05260 or BUA56_RS05335 or BUA56_RS21105 or BUA56_RS00645 or BUA56_RS21110 or BUA56_RS10205 or BUA56_RS00650 or BUA56_RS00665 or BUA56_RS10220 or BUA56_RS11805 or BUA56_RS21125 or BUA56_RS01925 or BUA56_RS05250 or BUA56_RS05320.
- L-alanylglycine [extracellular] + ATP [cytoplasm] + H2O [cytoplasm] -> ADP [cytoplasm] + L-alanylglycine [cytoplasm] + H+ [cytoplasm] + phosphate [cytoplasm]. L-alanylglycine transport via ABC system, encoded by BUA56_RS05260 or BUA56_RS05335 or BUA56_RS21105 or BUA56_RS10205 or BUA56_RS00650 or BUA56_RS00645 or BUA56_RS21110 or BUA56_RS21125 or BUA56_RS11805 or BUA56_RS10220 or BUA56_RS00665 or BUA56_RS05320 or BUA56_RS05250 or BUA56_RS01925.
- L-alanyl-L-histidine [extracellular] + ATP [cytoplasm] + H2O [cytoplasm] -> ADP [cytoplasm] + L-alanyl-L-histidine [cytoplasm] + H+ [cytoplasm] + phosphate [cytoplasm]. L-alanyl-L-histidine transport via ABC system, encoded by BUA56_RS21105 or BUA56_RS05260 or BUA56_RS05335 or BUA56_RS10205 or BUA56_RS00650 or BUA56_RS00645 or BUA56_RS21110 or BUA56_RS00665 or BUA56_RS10220 or BUA56_RS21125 or BUA56_RS11805 or BUA56_RS01925 or BUA56_RS05250 or BUA56_RS05320.
- L-alanyl-L-leucine [extracellular] + ATP [cytoplasm] + H2O [cytoplasm] -> ADP [cytoplasm] + L-alanyl-L-leucine [cytoplasm] + H+ [cytoplasm] + phosphate [cytoplasm]. L-alanyl-L-leucine transport via ABC system, encoded by BUA56_RS05335 or BUA56_RS05260 or BUA56_RS21105 or BUA56_RS10205 or BUA56_RS00650 or BUA56_RS00645 or BUA56_RS21110 or BUA56_RS00665 or BUA56_RS10220 or BUA56_RS21125 or BUA56_RS11805 or BUA56_RS05320 or BUA56_RS05250 or BUA56_RS01925.
- L-alanyl-L-threonine [extracellular] + ATP [cytoplasm] + H2O [cytoplasm] -> ADP [cytoplasm] + L-alanyl-L-threonine [cytoplasm] + H+ [cytoplasm] + phosphate [cytoplasm]. L-alanyl-L-threonine transport via ABC system, encoded by BUA56_RS21105 or BUA56_RS05335 or BUA56_RS05260 or BUA56_RS00645 or BUA56_RS21110 or BUA56_RS10205 or BUA56_RS00650 or BUA56_RS21125 or BUA56_RS11805 or BUA56_RS00665 or BUA56_RS10220 or BUA56_RS05320 or BUA56_RS05250 or BUA56_RS01925.
- L-alanine [extracellular] + H+ [extracellular] -> L-alanine [cytoplasm] + H+ [cytoplasm]. L-alanine transport in via proton symport, encoded by BUA56_RS02515.
- L-alanine [extracellular] + Sodium [extracellular] <-> L-alanine [cytoplasm] + Sodium [cytoplasm]. Alanine-Sodium symporter, encoded by BUA56_RS21090.
- Arbutin [extracellular] + Phosphoenolpyruvate [cytoplasm] -> Arbutin 6-phosphate [cytoplasm] + Pyruvate [cytoplasm]. arbutin transport via PEP:Pyr PTS, encoded by unknown genes and (BUA56_RS19245 or BUA56_RS10050 or BUA56_RS04640).
- L-arabinose [extracellular] + ATP [cytoplasm] + H2O [cytoplasm] -> ADP [cytoplasm] + L-arabinose [cytoplasm] + H+ [cytoplasm] + phosphate [cytoplasm]. L-arabinose transport via ABC system (EC 3.6.3.17), encoded by ((BUA56_RS11680 or BUA56_RS11920 or BUA56_RS12410) and (BUA56_RS11910 or BUA56_RS11670 or BUA56_RS06705) and (BUA56_RS11675 or BUA56_RS11915 or BUA56_RS06700)) or BUA56_RS08290 or BUA56_RS12840 or BUA56_RS03045 or BUA56_RS03040 or BUA56_RS12845 or BUA56_RS12850 or BUA56_RS03035.
- Arsenobetaine [extracellular] + ATP [cytoplasm] + H2O [cytoplasm] -> ADP [cytoplasm] + Arsenobetaine [cytoplasm] + H+ [cytoplasm] + phosphate [cytoplasm]. arsenobetaine transport in via ABC system, encoded by unknown genes and BUA56_RS01375.
- Arsenobetaine [extracellular] + H+ [extracellular] <-> Arsenobetaine [cytoplasm] + H+ [cytoplasm]. arsenobetaine transport in via proton symport, encoded by BUA56_RS12105 or BUA56_RS12980.
- ATP [cytoplasm] + Biotin [extracellular] + H2O [cytoplasm] -> ADP [cytoplasm] + Biotin [cytoplasm] + H+ [cytoplasm] + phosphate [cytoplasm]. Biotin transport via ABC system, encoded by BUA56_RS04935 or BUA56_RS00380.
- ATP [cytoplasm] + butanesulfonate [extracellular] + H2O [cytoplasm] -> ADP [cytoplasm] + butanesulfonate [cytoplasm] + H+ [cytoplasm] + phosphate [cytoplasm]. butanesulfonate transport via ABC system, encoded by unknown gene and BUA56_RS11255 and unknown gene.
- calcium(2+) [extracellular] + H+ [cytoplasm] -> calcium(2+) [cytoplasm] + H+ [extracellular]. Calcium transport via proton antiport, irreversible, no gene assigned.
- ATP [cytoplasm] + Cob(I)alamin [extracellular] + H2O [cytoplasm] -> ADP [cytoplasm] + Cob(I)alamin [cytoplasm] + H+ [cytoplasm] + phosphate [cytoplasm]. Cob(1)alamin transport via ABC system (EC 3.6.3.33), encoded by BUA56_RS18895 and unknown genes.
- ATP [cytoplasm] + Cob(II)alamin [extracellular] + H2O [cytoplasm] -> ADP [cytoplasm] + Cob(II)alamin [cytoplasm] + H+ [cytoplasm] + phosphate [cytoplasm]. Cob(II)alamin transport via ABC system, encoded by unknown gene and BUA56_RS18895 and unknown gene.
- ATP [cytoplasm] + Cadmium [cytoplasm] + H2O [cytoplasm] -> ADP [cytoplasm] + Cadmium [extracellular] + H+ [cytoplasm] + phosphate [cytoplasm]. cadmium transport out via ABC system (EC 3.6.3.3, 3.6.3.46), encoded by BUA56_RS00405 or BUA56_RS08985 or BUA56_RS19165 or BUA56_RS09375 or BUA56_RS02540.
- Cadmium [cytoplasm] + H+ [extracellular] + potassium [extracellular] <-> Cadmium [extracellular] + H+ [cytoplasm] + potassium [cytoplasm]. cadmium transport out via antiport, reversible, encoded by BUA56_RS17005.
- potassium [extracellular] <-> potassium [cytoplasm]. potassium transport via uniport reversible (facilitated diffusion), no gene assigned.
- H+ [extracellular] + potassium [cytoplasm] -> H+ [cytoplasm] + potassium [extracellular]. potassium proton antiporter irreversible, encoded by BUA56_RS13605 or BUA56_RS18075 or BUA56_RS05655 or BUA56_RS04460 or BUA56_RS04465 or BUA56_RS05660 or BUA56_RS18080 or BUA56_RS13610.
- ATP [cytoplasm] + H2O [cytoplasm] + potassium [extracellular] -> ADP [cytoplasm] + H+ [extracellular] + potassium [cytoplasm] + phosphate [cytoplasm]. H+/K+ Gastric/Non-Gastric P-ATPase And ABC ATPase (EC 3.6.3.10, 3.6.3.12), encoded by BUA56_RS05670 or BUA56_RS05665 or BUA56_RS05675.
- H+ [extracellular] + potassium [extracellular] + Zinc [cytoplasm] <-> H+ [cytoplasm] + potassium [cytoplasm] + Zinc [extracellular]. Zinc transport out via antiport, encoded by BUA56_RS17005.
- ATP [cytoplasm] + H2O [cytoplasm] + Zinc [extracellular] -> ADP [cytoplasm] + H+ [cytoplasm] + phosphate [cytoplasm] + Zinc [cytoplasm]. zinc transport via ABC system (EC 3.6.3.5), encoded by unknown gene and BUA56_RS16835 and BUA56_RS16825.
- cellobiose [extracellular] + Phosphoenolpyruvate [cytoplasm] -> 6-Phospho-beta-D-glucosyl-(1,4)-D-glucose [cytoplasm] + Pyruvate [cytoplasm]. cellobiose transport via PEPPyr PTS, encoded by BUA56_RS07155 and unknown gene.
- ATP [cytoplasm] + L-cysteinylglycine [extracellular] + H2O [cytoplasm] -> ADP [cytoplasm] + L-cysteinylglycine [cytoplasm] + H+ [cytoplasm] + phosphate [cytoplasm]. L-cysteinylglycine transport via ABC system, encoded by BUA56_RS21105 or BUA56_RS05335 or BUA56_RS05260 or BUA56_RS00650 or BUA56_RS10205 or BUA56_RS21110 or BUA56_RS00645 or BUA56_RS11805 or BUA56_RS21125 or BUA56_RS00665 or BUA56_RS10220 or BUA56_RS05250 or BUA56_RS01925 or BUA56_RS05320.
- Choline [extracellular] + H+ [extracellular] <-> Choline [cytoplasm] + H+ [cytoplasm]. choline transport via proton symport, reversible, encoded by BUA56_RS05215.
- CO2 [extracellular] <-> CO2 [cytoplasm]. CO2 Transporter via Diffusion, no gene assigned.
- Co2+ [cytoplasm] <-> Co2+ [extracellular]. cobalt transport in/out via permease (no H+), encoded by BUA56_RS10140 or BUA56_RS01535.
- chromate [cytoplasm] + H+ [extracellular] <-> chromate [extracellular] + H+ [cytoplasm]. chromate transport out via proton antiport, encoded by BUA56_RS19135 or BUA56_RS01030.
- ATP [cytoplasm] + crotonobetaine [extracellular] + H2O [cytoplasm] -> ADP [cytoplasm] + crotonobetaine [cytoplasm] + H+ [cytoplasm] + phosphate [cytoplasm]. Crotono-betaine ABC transport, encoded by BUA56_RS01375 and unknown genes.
- D-alanine [extracellular] + H+ [extracellular] <-> D-alanine [cytoplasm] + H+ [cytoplasm]. D-Alanine Transport via Proton Symport, encoded by BUA56_RS02515.
- Dephospho-CoA [extracellular] + 2 H+ [extracellular] <-> Dephospho-CoA [cytoplasm] + 2 H+ [cytoplasm]. dpcoa[c] transporter, no gene assigned.
- ATP [cytoplasm] + 2-deoxy-D-ribose [extracellular] + H2O [cytoplasm] -> ADP [cytoplasm] + 2-deoxy-D-ribose [cytoplasm] + H+ [cytoplasm] + phosphate [cytoplasm]. Deoxyribose transport via ABC system, encoded by (BUA56_RS14675 or BUA56_RS10350 or BUA56_RS15100) and (BUA56_RS21795 or BUA56_RS17885 or BUA56_RS07685 or BUA56_RS10355 or BUA56_RS15675 or BUA56_RS13035 or BUA56_RS05305 or BUA56_RS01625 or BUA56_RS17265 or BUA56_RS11005 or BUA56_RS13275 or BUA56_RS18570 or BUA56_RS15095 or BUA56_RS19085 or BUA56_RS02550) and (BUA56_RS22665 or BUA56_RS21800 or BUA56_RS07525 or BUA56_RS13025 or BUA56_RS14690 or BUA56_RS11010 or BUA56_RS20985 or BUA56_RS15680 or BUA56_RS01630 or BUA56_RS18575 or BUA56_RS05300 or BUA56_RS15090 or BUA56_RS04910 or BUA56_RS07100 or BUA56_RS15640 or BUA56_RS07680 or BUA56_RS10360) and BUA56_RS10365.
- H+ [extracellular] + D-lactate [extracellular] <-> H+ [cytoplasm] + D-lactate [cytoplasm]. D-Lactate Transport via Proton Symport, no gene assigned.
- Ethanolamine [extracellular] + H+ [extracellular] -> Ethanolamine [cytoplasm] + H+ [cytoplasm]. Ethanolamine transport in via proton symport, encoded by BUA56_RS05835.
- ATP [cytoplasm] + ethanesulfonate [extracellular] + H2O [cytoplasm] -> ADP [cytoplasm] + ethanesulfonate [cytoplasm] + H+ [cytoplasm] + phosphate [cytoplasm]. ethanesulfonate transport via ABC system, encoded by BUA56_RS11255 and unknown genes.
- Ethanol [extracellular] + H+ [extracellular] <-> Ethanol [cytoplasm] + H+ [cytoplasm]. ethanol reversible transport via proton symport, no gene assigned.
- ATP [cytoplasm] + Fe2+ [extracellular] + H2O [cytoplasm] -> ADP [cytoplasm] + Fe2+ [cytoplasm] + H+ [cytoplasm] + phosphate [cytoplasm]. iron (II) transport via ABC system, encoded by BUA56_RS13380 or BUA56_RS11700 or BUA56_RS00470.
- ATP [cytoplasm] + Fe3+ [extracellular] + H2O [cytoplasm] -> ADP [cytoplasm] + Fe3+ [cytoplasm] + H+ [cytoplasm] + phosphate [cytoplasm]. iron (III) transport via ABC system (EC 3.6.3.30), no gene assigned.
- Folate [extracellular] + H+ [extracellular] <-> Folate [cytoplasm] + H+ [cytoplasm]. Folate Transport via Proton Symport, no gene assigned.
- Formate [extracellular] + H+ [extracellular] <-> Formate [cytoplasm] + H+ [cytoplasm]. formate transport in via proton symport, encoded by BUA56_RS13180.
- D-Fructose [extracellular] + Phosphoenolpyruvate [cytoplasm] -> D-Fructose 1-phosphate [cytoplasm] + Pyruvate [cytoplasm]. D-fructose transport via PEP:Pyr PTS, encoded by unknown genes and (BUA56_RS19245 or BUA56_RS04640 or BUA56_RS10050).
- Fumarate [extracellular] + H+ [extracellular] <-> Fumarate [cytoplasm] + H+ [cytoplasm]. fumarate reversible transport via symport, encoded by BUA56_RS07285 or BUA56_RS05040 or BUA56_RS18285 or BUA56_RS10600 or BUA56_RS07770 or BUA56_RS06510.
- galactitol [extracellular] + Phosphoenolpyruvate [cytoplasm] -> Galactitol 1-phosphate [cytoplasm] + Pyruvate [cytoplasm]. Galactitol transport via PEP:Pyr PTS, encoded by (BUA56_RS19230 or BUA56_RS19270) and unknown gene and (BUA56_RS10050 or BUA56_RS04640 or BUA56_RS19245) and unknown genes.
- ATP [cytoplasm] + D-Galactose [extracellular] + H2O [cytoplasm] -> ADP [cytoplasm] + D-Galactose [cytoplasm] + H+ [cytoplasm] + phosphate [cytoplasm]. D-galactose transport via ABC system (EC 3.6.3.17), encoded by unknown genes and BUA56_RS19090.
- D-Glucosamine [extracellular] + Phosphoenolpyruvate [cytoplasm] -> D-Glucosamine 6-phosphate [cytoplasm] + Pyruvate [cytoplasm]. D-glucosamine transport via PEP:Pyr PTS, encoded by unknown gene and (BUA56_RS04640 or BUA56_RS10050 or BUA56_RS19245).
- ATP [cytoplasm] + gamma-butyrobetaine [extracellular] + H2O [cytoplasm] -> ADP [cytoplasm] + gamma-butyrobetaine [cytoplasm] + H+ [cytoplasm] + phosphate [cytoplasm]. gbbtn[c] ABC transport, encoded by BUA56_RS01375 and unknown genes.
- ATP [cytoplasm] + D-glucose [extracellular] + H2O [cytoplasm] -> ADP [cytoplasm] + D-glucose [cytoplasm] + H+ [cytoplasm] + phosphate [cytoplasm]. D-glucose transport via ABC system (EC 3.6.3.17), encoded by ((BUA56_RS11680 or BUA56_RS12410 or BUA56_RS11920) and (BUA56_RS11910 or BUA56_RS06705 or BUA56_RS11670) and (BUA56_RS06700 or BUA56_RS11915 or BUA56_RS11675)) or BUA56_RS08290.
- D-glucose [extracellular] + Phosphoenolpyruvate [cytoplasm] -> D-Glucose 6-phosphate [cytoplasm] + Pyruvate [cytoplasm]. D-glucose transport via PEP:Pyr PTS, encoded by unknown genes and (BUA56_RS19245 or BUA56_RS04640 or BUA56_RS10050) and unknown genes.
- ATP [cytoplasm] + L-glutamine [extracellular] + H2O [cytoplasm] -> ADP [cytoplasm] + L-glutamine [cytoplasm] + H+ [cytoplasm] + phosphate [cytoplasm]. L-glutamine transport via ABC system (EC 3.6.3.21), encoded by BUA56_RS03535 and unknown genes.
- L-glutamate [extracellular] + H+ [extracellular] <-> L-glutamate [cytoplasm] + H+ [cytoplasm]. L-glutamate transport via proton symport, reversible, encoded by BUA56_RS05145 or BUA56_RS00090.
- ATP [cytoplasm] + Glycyl-L-asparagine [extracellular] + H2O [cytoplasm] -> ADP [cytoplasm] + Glycyl-L-asparagine [cytoplasm] + H+ [cytoplasm] + phosphate [cytoplasm]. Glycyl-L-asparagine transport via ABC system, encoded by BUA56_RS21105 or BUA56_RS05260 or BUA56_RS05335 or BUA56_RS00645 or BUA56_RS21110 or BUA56_RS10205 or BUA56_RS00650 or BUA56_RS10220 or BUA56_RS00665 or BUA56_RS11805 or BUA56_RS21125 or BUA56_RS05250 or BUA56_RS01925 or BUA56_RS05320.
- ATP [cytoplasm] + Glycyl-L-aspartate [extracellular] + H2O [cytoplasm] -> ADP [cytoplasm] + Glycyl-L-aspartate [cytoplasm] + H+ [cytoplasm] + phosphate [cytoplasm]. Glycyl-L-aspartate transport via ABC system, encoded by BUA56_RS05260 or BUA56_RS05335 or BUA56_RS21105 or BUA56_RS00650 or BUA56_RS10205 or BUA56_RS21110 or BUA56_RS00645 or BUA56_RS10220 or BUA56_RS00665 or BUA56_RS21125 or BUA56_RS11805 or BUA56_RS05250 or BUA56_RS01925 or BUA56_RS05320.
- ATP [cytoplasm] + glycine betaine [extracellular] + H2O [cytoplasm] -> ADP [cytoplasm] + glycine betaine [cytoplasm] + H+ [cytoplasm] + phosphate [cytoplasm]. Glycine betaine transport via ABC system, encoded by unknown genes and BUA56_RS01375) or BUA56_RS01370.
- glycine betaine [extracellular] + H+ [extracellular] <-> glycine betaine [cytoplasm] + H+ [cytoplasm]. Glycine betaine transport via proton symport, reversible, encoded by BUA56_RS12105 or BUA56_RS12980.
- ATP [cytoplasm] + Glycerol 3-phosphate [extracellular] + H2O [cytoplasm] -> ADP [cytoplasm] + Glycerol 3-phosphate [cytoplasm] + H+ [cytoplasm] + phosphate [cytoplasm]. sn-Glycerol 3-phosphate transport via ABC system (EC 3.6.3.20), encoded by BUA56_RS08270 or BUA56_RS03590 or BUA56_RS21515.
- ATP [cytoplasm] + Gly-Cys [extracellular] + H2O [cytoplasm] -> ADP [cytoplasm] + Gly-Cys [cytoplasm] + H+ [cytoplasm] + phosphate [cytoplasm]. Gly-Cys ABC transporter, encoded by BUA56_RS21105 or BUA56_RS05260 or BUA56_RS05335 or BUA56_RS10205 or BUA56_RS00650 or BUA56_RS00645 or BUA56_RS21110 or BUA56_RS11805 or BUA56_RS21125 or BUA56_RS10220 or BUA56_RS00665 or BUA56_RS01925 or BUA56_RS05250 or BUA56_RS05320.
- ATP [cytoplasm] + Glycyl-L-glutamine [extracellular] + H2O [cytoplasm] -> ADP [cytoplasm] + Glycyl-L-glutamine [cytoplasm] + H+ [cytoplasm] + phosphate [cytoplasm]. Glycyl-L-glutamine transport via ABC system, encoded by BUA56_RS21105 or BUA56_RS05335 or BUA56_RS05260 or BUA56_RS10205 or BUA56_RS00650 or BUA56_RS00645 or BUA56_RS21110 or BUA56_RS10220 or BUA56_RS00665 or BUA56_RS21125 or BUA56_RS11805 or BUA56_RS05320 or BUA56_RS05250 or BUA56_RS01925.
- ATP [cytoplasm] + Glycyl-L-glutamate [extracellular] + H2O [cytoplasm] -> ADP [cytoplasm] + Glycyl-L-glutamate [cytoplasm] + H+ [cytoplasm] + phosphate [cytoplasm]. Glycyl-L-glutamate transport via ABC system, encoded by BUA56_RS21105 or BUA56_RS05335 or BUA56_RS05260 or BUA56_RS00650 or BUA56_RS10205 or BUA56_RS21110 or BUA56_RS00645 or BUA56_RS11805 or BUA56_RS21125 or BUA56_RS00665 or BUA56_RS10220 or BUA56_RS05320 or BUA56_RS01925 or BUA56_RS05250.
- Glycylleucine [extracellular] + H+ [extracellular] -> Glycylleucine [cytoplasm] + H+ [cytoplasm]. Transport of Glycylleucine by the Apical Pept1 Amino Acid Transporters, encoded by BUA56_RS21105 or BUA56_RS05260 or BUA56_RS05335 or BUA56_RS00645 or BUA56_RS21110 or BUA56_RS10205 or BUA56_RS00650 or BUA56_RS00665 or BUA56_RS10220 or BUA56_RS11805 or BUA56_RS21125 or BUA56_RS05320 or BUA56_RS01925 or BUA56_RS05250.
- ATP [cytoplasm] + Glycyl-L-methionine [extracellular] + H2O [cytoplasm] -> ADP [cytoplasm] + Glycyl-L-methionine [cytoplasm] + H+ [cytoplasm] + phosphate [cytoplasm]. Glycyl-L-methionine transport via ABC system, encoded by BUA56_RS05260 or BUA56_RS05335 or BUA56_RS21105 or BUA56_RS00645 or BUA56_RS21110 or BUA56_RS10205 or BUA56_RS00650 or BUA56_RS00665 or BUA56_RS10220 or BUA56_RS21125 or BUA56_RS11805 or BUA56_RS05320 or BUA56_RS05250 or BUA56_RS01925.
- ATP [cytoplasm] + Glycylphenylalanine [extracellular] + H2O [cytoplasm] -> ADP [cytoplasm] + Glycylphenylalanine [cytoplasm] + H+ [cytoplasm] + phosphate [cytoplasm]. Glycyl-L-phenylalanine transport via ABC system, encoded by BUA56_RS21105 or BUA56_RS05335 or BUA56_RS05260 or BUA56_RS21110 or BUA56_RS00645 or BUA56_RS00650 or BUA56_RS10205 or BUA56_RS10220 or BUA56_RS00665 or BUA56_RS21125 or BUA56_RS11805 or BUA56_RS01925 or BUA56_RS05250 or BUA56_RS05320.
- ATP [cytoplasm] + Glycylproline [extracellular] + H2O [cytoplasm] -> ADP [cytoplasm] + Glycylproline [cytoplasm] + H+ [cytoplasm] + phosphate [cytoplasm]. Glycyl-L-proline transport via ABC system, encoded by BUA56_RS05335 or BUA56_RS05260 or BUA56_RS21105 or BUA56_RS10205 or BUA56_RS00650 or BUA56_RS00645 or BUA56_RS21110 or BUA56_RS10220 or BUA56_RS00665 or BUA56_RS11805 or BUA56_RS21125 or BUA56_RS01925 or BUA56_RS05250 or BUA56_RS05320.
- ATP [cytoplasm] + Glycyl-L-tyrosine [extracellular] + H2O [cytoplasm] -> ADP [cytoplasm] + Glycyl-L-tyrosine [cytoplasm] + H+ [cytoplasm] + phosphate [cytoplasm]. Glycyl-L-tyrosine transport via ABC system, encoded by BUA56_RS21105 or BUA56_RS05260 or BUA56_RS05335 or BUA56_RS10205 or BUA56_RS00650 or BUA56_RS00645 or BUA56_RS21110 or BUA56_RS11805 or BUA56_RS21125 or BUA56_RS10220 or BUA56_RS00665 or BUA56_RS05320 or BUA56_RS01925 or BUA56_RS05250.
- H2O [extracellular] <-> H2O [cytoplasm]. H2O Transport via Diffusion, no gene assigned.
- ATP [cytoplasm] + H2O [cytoplasm] + Protoheme [extracellular] -> ADP [cytoplasm] + H+ [cytoplasm] + Protoheme [cytoplasm] + phosphate [cytoplasm]. Heme transport via ABC system (EC 3.6.3.41), no gene assigned.
- ATP [cytoplasm] + H2O [cytoplasm] + hexanesulfonate [extracellular] -> ADP [cytoplasm] + H+ [cytoplasm] + hexanesulfonate [cytoplasm] + phosphate [cytoplasm]. hexanesulfonate transport via ABC system, encoded by unknown gene and BUA56_RS11255 and unknown gene.
- ATP [cytoplasm] + H2O [cytoplasm] + Hg2+ [cytoplasm] -> ADP [cytoplasm] + H+ [cytoplasm] + Hg2+ [extracellular] + phosphate [cytoplasm]. Mercury (Hg+2) ABC transporter, encoded by BUA56_RS19165 or BUA56_RS09375 or BUA56_RS02540 or BUA56_RS00405 or BUA56_RS08985.
- Hypoxanthine [extracellular] <-> Hypoxanthine [cytoplasm]. Hypoxanthine Transport, encoded by BUA56_RS03655 or BUA56_RS04295 or BUA56_RS07235.
- ATP [cytoplasm] + H2O [cytoplasm] + L-isoleucine [extracellular] -> ADP [cytoplasm] + H+ [cytoplasm] + L-isoleucine [cytoplasm] + phosphate [cytoplasm]. L-isoleucine transport via ABC system, encoded by BUA56_RS12245 or BUA56_RS19550 or BUA56_RS19530 or BUA56_RS19540 or BUA56_RS11945 or BUA56_RS19545 or BUA56_RS19535.
- H+ [extracellular] + L-isoleucine [extracellular] <-> H+ [cytoplasm] + L-isoleucine [cytoplasm]. L-isoleucine reversible transport via proton symport, encoded by BUA56_RS19570.
- ATP [cytoplasm] + H2O [cytoplasm] + Isethionic acid [extracellular] -> ADP [cytoplasm] + H+ [cytoplasm] + Isethionic acid [cytoplasm] + phosphate [cytoplasm]. isethionate transport via ABC system, encoded by unknown gene and BUA56_RS11255 and unknown gene.
- L-cysteate(1-) [extracellular] + ATP [cytoplasm] + H2O [cytoplasm] -> L-cysteate(1-) [cytoplasm] + ADP [cytoplasm] + H+ [cytoplasm] + phosphate [cytoplasm]. L-cysteate transport via ABC system, encoded by BUA56_RS11255 and unknown genes.
- ATP [cytoplasm] + H2O [cytoplasm] + L-leucine [extracellular] -> ADP [cytoplasm] + H+ [cytoplasm] + L-leucine [cytoplasm] + phosphate [cytoplasm]. L-leucine transport via ABC system, encoded by BUA56_RS12245 or BUA56_RS19550 or BUA56_RS19530 or BUA56_RS19540 or BUA56_RS19545 or BUA56_RS11945 or BUA56_RS19535.
- H+ [extracellular] + L-leucine [extracellular] <-> H+ [cytoplasm] + L-leucine [cytoplasm]. L-leucine reversible transport via proton symport, encoded by BUA56_RS19570.
- H+ [extracellular] + L-lysine [cytoplasm] <-> H+ [cytoplasm] + L-lysine [extracellular]. L-lysine transport out via proton antiport reversible, encoded by BUA56_RS04805.
- ATP [cytoplasm] + H2O [cytoplasm] + Maltohexaose [extracellular] -> ADP [cytoplasm] + H+ [cytoplasm] + Maltohexaose [cytoplasm] + phosphate [cytoplasm]. maltohexaose transport via ABC system, encoded by BUA56_RS04845 or BUA56_RS11295 or BUA56_RS18165.
- ATP [cytoplasm] + H2O [cytoplasm] + maltotriose [extracellular] -> ADP [cytoplasm] + H+ [cytoplasm] + maltotriose [cytoplasm] + phosphate [cytoplasm]. Maltotriose transport via ABC system (EC 3.6.3), encoded by unknown gene and (BUA56_RS18165 or BUA56_RS04845 or BUA56_RS11295) and unknown genes.
- ATP [cytoplasm] + H2O [cytoplasm] + Maltose [extracellular] -> ADP [cytoplasm] + H+ [cytoplasm] + Maltose [cytoplasm] + phosphate [cytoplasm]. maltose transport via ABC system (EC 3.6.3.19), encoded by ((BUA56_RS11920 or BUA56_RS12410 or BUA56_RS11680) and (BUA56_RS11670 or BUA56_RS06705 or BUA56_RS11910) and (BUA56_RS11915 or BUA56_RS06700 or BUA56_RS11675)) or BUA56_RS08290 or unknown genes and (BUA56_RS04845 or BUA56_RS11295 or BUA56_RS18165)).
- Maltose [extracellular] + Phosphoenolpyruvate [cytoplasm] -> Maltose 6-phosphate [cytoplasm] + Pyruvate [cytoplasm]. maltose transport via PEP:Pyr PTS, encoded by unknown genes and (BUA56_RS19245 or BUA56_RS04640 or BUA56_RS10050) and unknown gene.
- ATP [cytoplasm] + H2O [cytoplasm] + mannotriose (beta-1,4) [extracellular] -> ADP [cytoplasm] + H+ [cytoplasm] + mannotriose (beta-1,4) [cytoplasm] + phosphate [cytoplasm]. mannotriose transport via ABC transporter, no gene assigned.
- ATP [cytoplasm] + H2O [cytoplasm] + D-Mannose [extracellular] -> ADP [cytoplasm] + H+ [cytoplasm] + D-Mannose [cytoplasm] + phosphate [cytoplasm]. mannose transport via ABC transporter, no gene assigned.
- D-Mannose [extracellular] + Phosphoenolpyruvate [cytoplasm] -> D-Mannose 6-phosphate [cytoplasm] + Pyruvate [cytoplasm]. D-mannose transport via PEP:Pyr PTS, encoded by BUA56_RS04650 or ((BUA56_RS19245 or BUA56_RS10050 or BUA56_RS04640) and unknown genes.
- ATP [cytoplasm] + H2O [cytoplasm] + Melibiose [extracellular] -> ADP [cytoplasm] + H+ [cytoplasm] + Melibiose [cytoplasm] + phosphate [cytoplasm]. melibiose transport via ABC system (import), no gene assigned.
- ATP [cytoplasm] + H2O [cytoplasm] + L-methionyl-L-alanine [extracellular] -> ADP [cytoplasm] + H+ [cytoplasm] + L-methionyl-L-alanine [cytoplasm] + phosphate [cytoplasm]. L-methionyl-L-alanine transport via ABC system, encoded by BUA56_RS21105 or BUA56_RS05260 or BUA56_RS05335 or BUA56_RS00650 or BUA56_RS10205 or BUA56_RS21110 or BUA56_RS00645 or BUA56_RS10220 or BUA56_RS00665 or BUA56_RS11805 or BUA56_RS21125 or BUA56_RS01925 or BUA56_RS05250 or BUA56_RS05320.
- Menaquinone 7 [extracellular] -> Menaquinone 7 [cytoplasm]. Menaquinone secretion (menaquinone 7), no gene assigned.
- D-Mannitol [extracellular] + Phosphoenolpyruvate [cytoplasm] -> D-Mannitol 1-phosphate [cytoplasm] + Pyruvate [cytoplasm]. mannitol transport via PEP:Pyr PTS, encoded by unknown genes and (BUA56_RS04640 or BUA56_RS10050 or BUA56_RS19245) and unknown gene.
- H+ [extracellular] + Mn2+ [extracellular] -> H+ [cytoplasm] + Mn2+ [cytoplasm]. manganese transport in via proton symport, no gene assigned.
- ATP [cytoplasm] + H2O [cytoplasm] + 3-(n-Morpholino)Propanesulfonic Acid [extracellular] -> ADP [cytoplasm] + H+ [cytoplasm] + 3-(n-Morpholino)Propanesulfonic Acid [cytoplasm] + phosphate [cytoplasm]. MOPS transport via ABC system, encoded by unknown gene and BUA56_RS11255 and unknown gene.
- ATP [cytoplasm] + H2O [cytoplasm] + methanesulfonate [extracellular] -> ADP [cytoplasm] + H+ [cytoplasm] + methanesulfonate [cytoplasm] + phosphate [cytoplasm]. methanesulfonate transport via ABC system (periplasm), encoded by unknown gene and BUA56_RS11255 and unknown gene.
- H+ [extracellular] + Sodium [cytoplasm] <-> H+ [cytoplasm] + Sodium [extracellular]. Sodium Proton Antiporter (H:Na Is 1:1), encoded by BUA56_RS19965 or (unknown gene and BUA56_RS19965).
- Ammonium [extracellular] <-> Ammonium [cytoplasm]. Transport of Ammonium ion (EC 3.2.1.18), no gene assigned.
- O2 [extracellular] -> O2 [cytoplasm]. O2 transport in via diffusion, no gene assigned.
- H+ [extracellular] + octadecanoate (n-C18:0) [extracellular] -> H+ [cytoplasm] + octadecanoate (n-C18:0) [cytoplasm]. Octadecanoate transport via proton symport, no gene assigned.
- ATP [cytoplasm] + H2O [cytoplasm] + Lead [cytoplasm] -> ADP [cytoplasm] + H+ [cytoplasm] + Lead [extracellular] + phosphate [cytoplasm]. Lead (Pb+2) ABC transporter, encoded by BUA56_RS08985 or BUA56_RS00405 or BUA56_RS02540 or BUA56_RS09375 or BUA56_RS19165.
- H+ [extracellular] + L-phenylalanine [extracellular] <-> H+ [cytoplasm] + L-phenylalanine [cytoplasm]. L-phenylalanine reversible transport via proton symport, no gene assigned.
- ATP [cytoplasm] + H2O [cytoplasm] + phosphate [extracellular] -> ADP [cytoplasm] + H+ [cytoplasm] + 2 phosphate [cytoplasm]. phosphate transport via ABC system (EC 3.6.3.27), encoded by BUA56_RS01055 and BUA56_RS01060 and BUA56_RS01065 and BUA56_RS01070.
- H+ [extracellular] + phosphate [extracellular] -> H+ [cytoplasm] + phosphate [cytoplasm]. PIt6b irreversible, encoded by BUA56_RS03085.
- 3 Sodium [extracellular] + phosphate [extracellular] -> 3 Sodium [cytoplasm] + phosphate [cytoplasm]. PIt7ir, encoded by BUA56_RS13930 or BUA56_RS19705 or BUA56_RS06580 or BUA56_RS19700.
- Sodium [extracellular] + (R)-Pantothenate [extracellular] -> Sodium [cytoplasm] + (R)-Pantothenate [cytoplasm]. Pantothenate sodium symporter, encoded by BUA56_RS12735.
- H+ [cytoplasm] + Diphosphate [cytoplasm] -> H+ [extracellular] + Diphosphate [extracellular]. Diphosphate export via proton symport, encoded by BUA56_RS03085.
- ATP [cytoplasm] + H2O [cytoplasm] + L-proline [extracellular] -> ADP [cytoplasm] + H+ [cytoplasm] + phosphate [cytoplasm] + L-proline [cytoplasm]. L-proline transport via ABC system, encoded by BUA56_RS01370.
- Sodium [extracellular] + L-proline [extracellular] <-> Sodium [cytoplasm] + L-proline [cytoplasm]. proline transporter, encoded by BUA56_RS13675.
- ATP [cytoplasm] + H2O [cytoplasm] + Putrescine [extracellular] -> ADP [cytoplasm] + H+ [cytoplasm] + phosphate [cytoplasm] + Putrescine [cytoplasm]. Putrescine-ABC transport (EC 3.6.3.31), encoded by unknown gene and (BUA56_RS05750 or BUA56_RS01285) and (BUA56_RS01550 or BUA56_RS05755 or BUA56_RS01290) and unknown gene and (BUA56_RS18630 or BUA56_RS01545 or BUA56_RS01295 or BUA56_RS05760) and (BUA56_RS05745 or BUA56_RS01555) and unknown gene.
- ATP [cytoplasm] + H2O [cytoplasm] + Raffinose [extracellular] -> ADP [cytoplasm] + H+ [cytoplasm] + phosphate [cytoplasm] + Raffinose [cytoplasm]. raffinose transport via ABC system (import), no gene assigned.
- H+ [extracellular] + Riboflavin [extracellular] <-> H+ [cytoplasm] + Riboflavin [cytoplasm]. riboflavin transport in via proton symport reversible, encoded by BUA56_RS05615.
- Phosphoenolpyruvate [cytoplasm] + Salicin [extracellular] -> Pyruvate [cytoplasm] + Salicin 6-phosphate [cytoplasm]. salicin transport via PEP:Pyr PTS, encoded by unknown gene and (BUA56_RS10050 or BUA56_RS04640 or BUA56_RS19245) and unknown genes.
- Phosphoenolpyruvate [cytoplasm] + D-glucitol [extracellular] -> Pyruvate [cytoplasm] + D-Sorbitol 6-phosphate [cytoplasm]. D sorbitol transport via PEPPyr PTS, encoded by unknown gene and (BUA56_RS04640 or BUA56_RS10050 or BUA56_RS19245) and unknown genes.
- H+ [extracellular] + D-glucitol [extracellular] <-> H+ [cytoplasm] + D-glucitol [cytoplasm]. D sorbitol transport in via proton symport, no gene assigned.
- H+ [extracellular] + sulfate [extracellular] <-> H+ [cytoplasm] + sulfate [cytoplasm]. sulfate transport in via proton symport, no gene assigned.
- ATP [cytoplasm] + H2O [cytoplasm] + Spermidine [extracellular] -> ADP [cytoplasm] + H+ [cytoplasm] + phosphate [cytoplasm] + Spermidine [cytoplasm]. spermidine transport via ABC system (EC 3.6.3.31), encoded by unknown gene and (BUA56_RS05745 or BUA56_RS01555) and unknown gene and (BUA56_RS05760 or BUA56_RS01295 or BUA56_RS01545 or BUA56_RS18630) and unknown gene and (BUA56_RS01285 or BUA56_RS05750) and (BUA56_RS01550 or BUA56_RS05755 or BUA56_RS01290).
- ATP [cytoplasm] + H2O [cytoplasm] + Stachyose [extracellular] -> ADP [cytoplasm] + H+ [cytoplasm] + phosphate [cytoplasm] + Stachyose [cytoplasm]. stachyose transport via ABC system (import), no gene assigned.
- H+ [extracellular] + Succinate [extracellular] <-> H+ [cytoplasm] + Succinate [cytoplasm]. succinate transport via proton symport, encoded by BUA56_RS07770 or BUA56_RS06510 or BUA56_RS10600 or BUA56_RS18285 or BUA56_RS05040 or BUA56_RS07285.
- Phosphoenolpyruvate [cytoplasm] + Sucrose [extracellular] -> Pyruvate [cytoplasm] + Sucrose 6-phosphate [cytoplasm]. sucrose transport via PEP:Pyr PTS (EC 2.7.1.69), encoded by BUA56_RS05695 and unknown gene and BUA56_RS05695 and (BUA56_RS04640 or BUA56_RS10050 or BUA56_RS19245).
- ATP [cytoplasm] + H2O [cytoplasm] + sulfoacetate [extracellular] -> ADP [cytoplasm] + H+ [cytoplasm] + phosphate [cytoplasm] + sulfoacetate [cytoplasm]. sulfoacetate transport via ABC system, encoded by unknown gene and BUA56_RS11255 and unknown gene.
- ATP [cytoplasm] + H2O [cytoplasm] + Taurine [extracellular] -> ADP [cytoplasm] + H+ [cytoplasm] + phosphate [cytoplasm] + Taurine [cytoplasm]. taurine transport via ABC system (EC 3.6.3.36), encoded by BUA56_RS11255 and unknown genes.
- ATP [cytoplasm] + H2O [cytoplasm] + Thiamin [extracellular] -> ADP [cytoplasm] + H+ [cytoplasm] + phosphate [cytoplasm] + Thiamin [cytoplasm]. thiamine transport via ABC system, no gene assigned.
- Phosphoenolpyruvate [cytoplasm] + Trehalose [extracellular] -> Pyruvate [cytoplasm] + alpha,alpha-Trehalose 6-phosphate [cytoplasm]. trehalose transport via PEP:Pyr PTS (EC 2.7.1.69), encoded by unknown gene and (BUA56_RS19245 or BUA56_RS10050 or BUA56_RS04640) and unknown genes.
- H+ [extracellular] + L-tyrosine [extracellular] <-> H+ [cytoplasm] + L-tyrosine [cytoplasm]. L-tyrosine reversible transport via proton symport, no gene assigned.
- H+ [extracellular] + uracil [extracellular] -> H+ [cytoplasm] + uracil [cytoplasm]. uracil transport in via proton symport, encoded by BUA56_RS07385.
- ATP [cytoplasm] + H2O [cytoplasm] + L-valine [extracellular] -> ADP [cytoplasm] + H+ [cytoplasm] + phosphate [cytoplasm] + L-valine [cytoplasm]. L-valine transport via ABC system, encoded by BUA56_RS19550 or BUA56_RS12245 or BUA56_RS19530 or BUA56_RS19540 or BUA56_RS19545 or BUA56_RS11945 or BUA56_RS19535.
- H+ [extracellular] + L-valine [extracellular] <-> H+ [cytoplasm] + L-valine [cytoplasm]. L-valine reversible transport via proton symport, encoded by BUA56_RS19570.
- H+ [extracellular] + Xanthine [extracellular] -> H+ [cytoplasm] + Xanthine [cytoplasm]. xanthine transport in via proton symport, encoded by BUA56_RS14695 or BUA56_RS18850.
- ATP [cytoplasm] + H2O [cytoplasm] + aldehydo-D-xylose [extracellular] -> ADP [cytoplasm] + H+ [cytoplasm] + phosphate [cytoplasm] + aldehydo-D-xylose [cytoplasm]. D-xylose transport via ABC system, encoded by unknown gene and BUA56_RS12835 and unknown gene.
- aldehydo-D-xylose [extracellular] <-> aldehydo-D-xylose [cytoplasm]. D-Xylose Reversible Transport, encoded by BUA56_RS10805 or BUA56_RS04745.
- L-glutamate [extracellular] + Sodium [extracellular] -> L-glutamate [cytoplasm] + Sodium [cytoplasm]. Major Facilitator (Mfs) Tcdb:2.A.18.6.3, encoded by BUA56_RS00090 or BUA56_RS05145.
- L-arginine [extracellular] + Ornithine [cytoplasm] <-> L-arginine [cytoplasm] + Ornithine [extracellular]. Y+Lat2 Utilized Transport, encoded by BUA56_RS16070 or BUA56_RS01935.
- Chloride [extracellular] <-> Chloride [cytoplasm]. Major Facilitator(MFS) TCDB:2.A.1.14.6, encoded by BUA56_RS06485.
- ATP [cytoplasm] + Cu2+ [extracellular] + H2O [cytoplasm] -> ADP [cytoplasm] + Cu2+ [cytoplasm] + H+ [cytoplasm] + phosphate [cytoplasm]. Copper transport via ABC system (EC 3.6.3.4), encoded by BUA56_RS00405 or BUA56_RS08985 or BUA56_RS09375 or BUA56_RS19165 or BUA56_RS02540.
- ATP [cytoplasm] + Cu2+ [cytoplasm] + H2O [cytoplasm] -> ADP [cytoplasm] + Cu2+ [extracellular] + H+ [cytoplasm] + phosphate [cytoplasm]. Copper export via ATPase (EC 3.6.3, 3.6.3.4), encoded by BUA56_RS00405 or BUA56_RS08985 or BUA56_RS09375 or BUA56_RS19165 or BUA56_RS02540.
- ATP [cytoplasm] + H2O [cytoplasm] + magnesium [extracellular] -> ADP [cytoplasm] + H+ [cytoplasm] + magnesium [cytoplasm] + phosphate [cytoplasm]. magnesium transport via ABC system (EC 3.6.3.2), no gene assigned.
- magnesium [cytoplasm] <-> magnesium [extracellular]. magnesium transport in/out via permease (no H+), encoded by BUA56_RS10140 or BUA56_RS01535.
- ATP [cytoplasm] + H2O [cytoplasm] + D-ribose [cytoplasm] -> ADP [cytoplasm] + H+ [cytoplasm] + phosphate [cytoplasm] + D-ribose [extracellular]. D-ribose transport out via ABC system, encoded by (BUA56_RS13275 or BUA56_RS18570 or BUA56_RS01625 or BUA56_RS11005 or BUA56_RS17265 or BUA56_RS02550 or BUA56_RS19085 or BUA56_RS15095 or BUA56_RS10355 or BUA56_RS21795 or BUA56_RS17885 or BUA56_RS07685 or BUA56_RS05305 or BUA56_RS13035 or BUA56_RS15675) and (BUA56_RS10350 or BUA56_RS14675 or BUA56_RS15100) and BUA56_RS10365 and (BUA56_RS15640 or BUA56_RS07100 or BUA56_RS07680 or BUA56_RS10360 or BUA56_RS15090 or BUA56_RS04910 or BUA56_RS15680 or BUA56_RS01630 or BUA56_RS05300 or BUA56_RS18575 or BUA56_RS22665 or BUA56_RS21800 or BUA56_RS07525 or BUA56_RS13025 or BUA56_RS14690 or BUA56_RS11010 or BUA56_RS20985).
- ATP [cytoplasm] + H2O [cytoplasm] + D-ribose [extracellular] -> ADP [cytoplasm] + H+ [cytoplasm] + phosphate [cytoplasm] + D-ribose [cytoplasm]. D-ribose transport via ABC system (EC 3.6.3.17), encoded by (BUA56_RS15095 or BUA56_RS19085 or BUA56_RS02550 or BUA56_RS01625 or BUA56_RS11005 or BUA56_RS17265 or BUA56_RS13275 or BUA56_RS18570 or BUA56_RS13035 or BUA56_RS15675 or BUA56_RS05305 or BUA56_RS17885 or BUA56_RS21795 or BUA56_RS07685 or BUA56_RS10355) and (BUA56_RS15100 or BUA56_RS14675 or BUA56_RS10350) and BUA56_RS10365 and (BUA56_RS07100 or BUA56_RS15640 or BUA56_RS10360 or BUA56_RS07680 or BUA56_RS04910 or BUA56_RS15090 or BUA56_RS05300 or BUA56_RS18575 or BUA56_RS01630 or BUA56_RS15680 or BUA56_RS21800 or BUA56_RS07525 or BUA56_RS22665 or BUA56_RS20985 or BUA56_RS11010 or BUA56_RS14690 or BUA56_RS13025).

Subsystem: Transport, extracellular